Glutathione biosynthesis in Rhodovulum kholense

Class: Sulfur metabolism. Proteins placed by automatic annotation (unreviewed entries).

Sub-pathway: glutathione from L-cysteine and L-glutamate
Step 2 of 2: glutathione synthase (EC 6.3.2.3). Genes: gshB (C8N38_10790, A0A8E3AQT8)
  gamma-L-glutamyl-L-cysteine + glycine + ATP = glutathione + ADP + phosphate + H(+) [RHEA:13557]
